Organism: Bacillus taeanensis. Proteins placed by automatic annotation (unreviewed entries).

Sub-pathway: AMP from IMP
Step 1 of 2: adenylosuccinate synthase (EC 6.3.4.4). Genes: purA (DS031_13285, A0A366XY95)
  IMP + L-aspartate + GTP = N(6)-(1,2-dicarboxyethyl)-AMP + GDP + phosphate + 2 H(+) [RHEA:15753]
Step 2 of 2: adenylosuccinate lyase (EC 4.3.2.2). Genes: DS031_05080 (A0A366XY77)
  N(6)-(1,2-dicarboxyethyl)-AMP = fumarate + AMP [RHEA:16853]
  (2S)-2-[5-amino-1-(5-phospho-beta-D-ribosyl)imidazole-4-carboxamido]succinate = 5-amino-1-(5-phospho-beta-D-ribosyl)imidazole-4-carboxamide + fumarate [RHEA:23920]

Pathway: AMP biosynthesis via de novo pathway (purine metabolism) in Bacillus taeanensis.
